A KEGG organism pathway
Organism: Klebsiella grimontii (Prokaryotes > Bacteria > Enterobacteria > Klebsiella)
Genes are placed on KEGG's reference pathway by orthology. The organism may not use every step.

Reaction sequence 1 (genes listed for only part of it):
1) L-Glutamate => 4-Aminobutanoate. Reaction R00261. No gene is listed for this step.
2) 4-Aminobutanoate <=> Succinate semialdehyde. 4-Aminobutanoate + 2-Oxoglutarate <=> Succinate semialdehyde + L-Glutamate (R01648, EC 2.6.1.19). Catalysed by 4-aminobutyrate aminotransferase: JJJ10_01655.
3) Succinate semialdehyde => Succinate. Succinate semialdehyde + NAD+ + H2O <=> Succinate + NADH + H+ (R00713, EC 1.2.1.16, 1.2.1.24). Catalysed by succinate-semialdehyde dehydrogenase / glutarate-semialdehyde dehydrogenase: gabD (JJJ10_22480), JJJ10_24290; succinate-semialdehyde dehydrogenase: sad (JJJ10_13450). Alternatively: Succinate semialdehyde + NADP+ + H2O <=> Succinate + NADPH + H+ (R00714, EC 1.2.1.16, 1.2.1.79). Catalysed by succinate-semialdehyde dehydrogenase / glutarate-semialdehyde dehydrogenase: gabD, JJJ10_24290; succinate-semialdehyde dehydrogenase: sad.

Further reactions:
* L-Glutamate <=> Ammonia + 2-Oxoglutarate. L-Glutamate + NAD+ + H2O <=> 2-Oxoglutarate + Ammonia + NADH + H+ (R00243, EC 1.4.1.3). Catalysed by glutamate dehydrogenase (NAD(P)+): JJJ10_15155.
* L-Glutamate <=> Ammonia + 2-Oxoglutarate. L-Glutamate + NADP+ + H2O <=> 2-Oxoglutarate + Ammonia + NADPH + H+ (R00248, EC 1.4.1.13, 1.4.1.3, 1.4.1.4). Catalysed by glutamate dehydrogenase (NAD(P)+): JJJ10_15155; glutamate dehydrogenase (NADP+): gdhA (JJJ10_16440); glutamate synthase (NADPH) large chain: gltB (JJJ10_02680); glutamate synthase (NADPH) small chain: JJJ10_02675.
* L-Glutamine + 2-Oxoglutarate => L-Glutamate. 2 L-Glutamate + NADP+ <=> L-Glutamine + 2-Oxoglutarate + NADPH + H+ (R00114, EC 1.4.1.13). Catalysed by glutamate synthase (NADPH) large chain: gltB; glutamate synthase (NADPH) small chain: JJJ10_02675.
* L-Glutamate => L-Glutamine. ATP + L-Glutamate + Ammonia <=> ADP + Orthophosphate + L-Glutamine (R00253, EC 6.3.1.2). Catalysed by glutamine synthetase: glnA (JJJ10_27480).
* L-Glutamine => Ammonia + L-Glutamate. L-Glutamine + H2O <=> L-Glutamate + Ammonia (R00256, EC 3.5.1.2, 6.3.5.5). Catalysed by glutaminase: glsB (JJJ10_13455), glsA (JJJ10_19570); carbamoyl-phosphate synthase large subunit: carB (JJJ10_23610); carbamoyl-phosphate synthase small subunit: carA (JJJ10_23615).
* L-Glutamine => Carbamoyl phosphate. 2 ATP + L-Glutamine + HCO3- + H2O <=> 2 ADP + Orthophosphate + L-Glutamate + Carbamoyl phosphate (R00575, EC 6.3.5.5). Catalysed by carbamoyl-phosphate synthase large subunit: carB; carbamoyl-phosphate synthase small subunit: carA.
* 2-Oxoglutaramate => 2-Oxoglutarate. 2-Oxoglutaramate + H2O <=> 2-Oxoglutarate + Ammonia (R00269, EC 3.5.1.3). Catalysed by omega-amidase: JJJ10_22635.
* L-Glutamine => D-Glucosamine 6-phosphate. L-Glutamine + D-Fructose 6-phosphate <=> L-Glutamate + D-Glucosamine 6-phosphate (R00768, EC 2.6.1.16). Catalysed by glutamine---fructose-6-phosphate transaminase (isomerizing): glmS (JJJ10_27700).
* L-Glutamine => 5-Phosphoribosylamine. 5-Phosphoribosylamine + Diphosphate + L-Glutamate <=> L-Glutamine + 5-Phospho-alpha-D-ribose 1-diphosphate + H2O (R01072, EC 2.4.2.14). Catalysed by amidophosphoribosyltransferase: purF (JJJ10_07995).
* (S)-1-Pyrroline-5-carboxylate <=> L-Glutamate. (S)-1-Pyrroline-5-carboxylate + NAD+ + 2 H2O <=> L-Glutamate + NADH + H+ (R00707, EC 1.2.1.88). Catalysed by RHH-type transcriptional regulator, proline utilization regulon repressor / proline dehydrogenase / delta 1-pyrroline-5-carboxylate dehydrogenase: putA (JJJ10_17505).
* (S)-1-Pyrroline-5-carboxylate <=> L-Glutamate. (S)-1-Pyrroline-5-carboxylate + NADP+ + 2 H2O <=> L-Glutamate + NADPH + H+ (R00708, EC 1.2.1.88). Catalysed by RHH-type transcriptional regulator, proline utilization regulon repressor / proline dehydrogenase / delta 1-pyrroline-5-carboxylate dehydrogenase: putA.
* L-Alanine <=> Pyruvate. L-Alanine + 2-Oxoglutarate <=> Pyruvate + L-Glutamate (R00258, EC 2.6.1.2). Catalysed by alanine-synthesizing transaminase: alaA (JJJ10_08140).
* 2-Oxosuccinamate => Oxaloacetate. 2-Oxosuccinamate + H2O <=> Oxaloacetate + Ammonia (R00348, EC 3.5.1.3). Catalysed by omega-amidase: JJJ10_22635.
* L-Aspartate <=> Oxaloacetate. L-Aspartate + 2-Oxoglutarate <=> Oxaloacetate + L-Glutamate (R00355, EC 2.6.1.1). Catalysed by aspartate aminotransferase: JJJ10_18085; aspartate aminotransferase: JJJ10_18375.
* L-Aspartate => Oxaloacetate. L-Aspartate + H2O + Oxygen <=> Oxaloacetate + Ammonia + Hydrogen peroxide (R00357, EC 1.4.3.16). Catalysed by L-aspartate oxidase: nadB (JJJ10_07005).
* L-Aspartate => L-Asparagine. ATP + L-Aspartate + Ammonia <=> AMP + Diphosphate + L-Asparagine (R00483, EC 6.3.1.1). Catalysed by aspartate--ammonia ligase: asnA (JJJ10_27620).
* L-Asparagine => L-Aspartate. L-Asparagine + H2O <=> L-Aspartate + Ammonia (R00485, EC 3.5.1.1). Catalysed by L-asparaginase: ansA (JJJ10_16470), JJJ10_16895; L-asparaginase / beta-aspartyl-peptidase: iaaA (JJJ10_18885).
* L-Aspartate => Fumarate. L-Aspartate <=> Fumarate + Ammonia (R00490, EC 4.3.1.1). Catalysed by aspartate ammonia-lyase: aspA (JJJ10_25535).
* L-Aspartate <=> L-Asparagine. ATP + L-Aspartate + L-Glutamine + H2O <=> AMP + Diphosphate + L-Asparagine + L-Glutamate (R00578, EC 6.3.5.4). Catalysed by asparagine synthase (glutamine-hydrolysing): asnB (JJJ10_19860).
* L-Aspartate => N6-(1,2-Dicarboxyethyl)-AMP. GTP + IMP + L-Aspartate <=> GDP + Orthophosphate + N6-(1,2-Dicarboxyethyl)-AMP (R01135, EC 6.3.4.4). Catalysed by adenylosuccinate synthase: JJJ10_25300.
* N6-(1,2-Dicarboxyethyl)-AMP => Fumarate. N6-(1,2-Dicarboxyethyl)-AMP <=> Fumarate + AMP (R01083, EC 4.3.2.2). Catalysed by adenylosuccinate lyase: purB (JJJ10_17000).
* L-Aspartate => N-Carbamoyl-L-aspartate. Carbamoyl phosphate + L-Aspartate <=> Orthophosphate + N-Carbamoyl-L-aspartate (R01397, EC 2.1.3.2). Catalysed by aspartate carbamoyltransferase catalytic subunit: pyrB (JJJ10_24885); aspartate carbamoyltransferase regulatory subunit: pyrI (JJJ10_24890).
* L-Aspartate => N-(L-Arginino)succinate. ATP + L-Citrulline + L-Aspartate <=> AMP + Diphosphate + N-(L-Arginino)succinate (R01954, EC 6.3.4.5). Catalysed by argininosuccinate synthase: argG (JJJ10_02870).
* N-(L-Arginino)succinate => Fumarate. N-(L-Arginino)succinate <=> Fumarate + L-Arginine (R01086, EC 4.3.2.1). Catalysed by argininosuccinate lyase: argH (JJJ10_26960).

This pathway is Alanine, aspartate and glutamate metabolism - Klebsiella grimontii.
KEGG pathway kgr00250
Class: Metabolism > Amino acid metabolism
